EMBL GEMs Gimesia maris DSM 8797: Cell Envelope Biosynthesis
Organism: Gimesia maris DSM 8797
111 reactions and 38 genes.
The model file names no subsystems; reactions are grouped by the subsystem or pathway that their identifiers have in BiGG, VMH, KEGG or MetaCyc, so a group may be only a fragment of its pathway.

1. 3-oxoacyl-[acyl-carrier-protein] reductase (n-C4:0), EC 1.1.1.100
   Acetoacetyl-ACP + H+ + NADPH <=> (3R)-3-Hydroxyacyl-[acyl-carrier protein] + NADP+  (cytosol)
   Genes: fabG [WP_002644543_1] or GmarT_RS18335 [WP_002649679_1]

2. 3-hydroxyacyl-[acyl-carrier-protein] dehydratase (n-C4:0), EC 4.2.1.58
   (3R)-3-Hydroxyacyl-[acyl-carrier protein] => But-2-enoyl-[acyl-carrier protein] + H2O  (cytosol)
   Genes: GmarT_RS26440 [WP_002644541_1] or GmarT_RS18605 [WP_002646336_1] or GmarT_RS01560 [WP_002646822_1]

3. Enoyl-[acyl-carrier-protein] reductase (NADH) (n-C4:0), EC 2.3.1.-
   But-2-enoyl-[acyl-carrier protein] + H+ + NADH => Butyryl-ACP (n-C4:0ACP) + NAD+  (cytosol)
   Genes: GmarT_RS22970 [WP_002648819_1]

4. 3-oxoacyl-[acyl-carrier-protein] synthase (n-C6:0), EC 2.3.1.86
   Butyryl-ACP (n-C4:0ACP) + H+ + Malonyl-[acyl-carrier protein] => 3-Oxohexanoyl-[acyl-carrier protein] + Acyl carrier protein + CO2  (cytosol)
   Genes: GmarT_RS10010 [WP_002649022_1] or fabF [WP_002649180_1]

5. 3-oxoacyl-[acyl-carrier-protein] reductase (n-C6:0), EC 2.3.1.86
   3-Oxohexanoyl-[acyl-carrier protein] + H+ + NADPH <=> (R)-3-Hydroxyhexanoyl-[acyl-carrier protein] + NADP+  (cytosol)
   Genes: fabG [WP_002644543_1] or GmarT_RS18335 [WP_002649679_1]

6. 3-hydroxyacyl-[acyl-carrier-protein] dehydratase (n-C6:0), EC 4.2.1.59
   (R)-3-Hydroxyhexanoyl-[acyl-carrier protein] => H2O + Trans-Hex-2-enoyl-[acyl-carrier protein]  (cytosol)
   Genes: GmarT_RS26440 [WP_002644541_1] or GmarT_RS18605 [WP_002646336_1] or GmarT_RS01560 [WP_002646822_1]

7. Enoyl-[acyl-carrier-protein] reductase (NADH) (n-C6:0), EC 2.3.1.-
   H+ + NADH + Trans-Hex-2-enoyl-[acyl-carrier protein] => Hexanoyl-ACP (n-C6:0ACP) + NAD+  (cytosol)
   Genes: GmarT_RS22970 [WP_002648819_1]

8. 3-oxoacyl-[acyl-carrier-protein] synthase (n-C8:0), EC 2.3.1.86
   H+ + Hexanoyl-ACP (n-C6:0ACP) + Malonyl-[acyl-carrier protein] => 3-Oxooctanoyl-[acyl-carrier protein] + Acyl carrier protein + CO2  (cytosol)
   Genes: GmarT_RS10010 [WP_002649022_1] or fabF [WP_002649180_1]

9. 3-oxoacyl-[acyl-carrier-protein] reductase (n-C8:0), EC 2.3.1.86
   3-Oxooctanoyl-[acyl-carrier protein] + H+ + NADPH <=> (R)-3-Hydroxyoctanoyl-[acyl-carrier protein] + NADP+  (cytosol)
   Genes: fabG [WP_002644543_1] or GmarT_RS18335 [WP_002649679_1]

10. 3-hydroxyacyl-[acyl-carrier-protein] dehydratase (n-C8:0), EC 4.2.1.59
   (R)-3-Hydroxyoctanoyl-[acyl-carrier protein] => H2O + Trans-Oct-2-enoyl-[acyl-carrier protein]  (cytosol)
   Genes: GmarT_RS26440 [WP_002644541_1] or GmarT_RS18605 [WP_002646336_1] or GmarT_RS01560 [WP_002646822_1]

11. Enoyl-[acyl-carrier-protein] reductase (NADH) (n-C8:0), EC 2.3.1.-
   H+ + NADH + Trans-Oct-2-enoyl-[acyl-carrier protein] => NAD+ + Octanoyl-ACP (n-C8:0ACP)  (cytosol)
   Genes: GmarT_RS22970 [WP_002648819_1]

12. 3-oxoacyl-[acyl-carrier-protein] synthase (n-C10:0), EC 2.3.1.86
   H+ + Malonyl-[acyl-carrier protein] + Octanoyl-ACP (n-C8:0ACP) => 3-Oxodecanoyl-[acyl-carrier protein] + Acyl carrier protein + CO2  (cytosol)
   Genes: GmarT_RS10010 [WP_002649022_1] or fabF [WP_002649180_1]

13. 3-oxoacyl-[acyl-carrier-protein] reductase (n-C10:0), EC 2.3.1.86
   3-Oxodecanoyl-[acyl-carrier protein] + H+ + NADPH <=> (R)-3-Hydroxydecanoyl-[acyl-carrier protein] + NADP+  (cytosol)
   Genes: fabG [WP_002644543_1] or GmarT_RS18335 [WP_002649679_1]

14. 3-hydroxyacyl-[acyl-carrier-protein] dehydratase (n-C10:0), EC 4.2.1.59
   (R)-3-Hydroxydecanoyl-[acyl-carrier protein] => H2O + Trans-Dec-2-enoyl-[acyl-carrier protein]  (cytosol)
   Genes: GmarT_RS26440 [WP_002644541_1] or GmarT_RS18605 [WP_002646336_1] or GmarT_RS01560 [WP_002646822_1]

15. Enoyl-[acyl-carrier-protein] reductase (NADH) (n-C10:0), EC 2.3.1.-
   H+ + NADH + Trans-Dec-2-enoyl-[acyl-carrier protein] => Decanoyl-ACP (n-C10:0ACP) + NAD+  (cytosol)
   Genes: GmarT_RS22970 [WP_002648819_1]

16. 3-oxoacyl-[acyl-carrier-protein] synthase (n-C12:0), EC 2.3.1.86
   Decanoyl-ACP (n-C10:0ACP) + H+ + Malonyl-[acyl-carrier protein] => 3-Oxododecanoyl-[acyl-carrier protein] + Acyl carrier protein + CO2  (cytosol)
   Genes: GmarT_RS10010 [WP_002649022_1] or fabF [WP_002649180_1]

17. 3-oxoacyl-[acyl-carrier-protein] reductase (n-C12:0), EC 2.3.1.86
   3-Oxododecanoyl-[acyl-carrier protein] + H+ + NADPH <=> (R)-3-Hydroxydodecanoyl-[acyl-carrier protein] + NADP+  (cytosol)
   Genes: fabG [WP_002644543_1] or GmarT_RS18335 [WP_002649679_1]

18. 3-hydroxyacyl-[acyl-carrier-protein] dehydratase (n-C12:0), EC 4.2.1.59
   (R)-3-Hydroxydodecanoyl-[acyl-carrier protein] => H2O + Trans-Dodec-2-enoyl-[acyl-carrier protein]  (cytosol)
   Genes: GmarT_RS26440 [WP_002644541_1] or GmarT_RS18605 [WP_002646336_1] or GmarT_RS01560 [WP_002646822_1]

19. Enoyl-[acyl-carrier-protein] reductase (NADH) (n-C12:0), EC 2.3.1.-
   H+ + NADH + Trans-Dodec-2-enoyl-[acyl-carrier protein] => Dodecanoyl-ACP (n-C12:0ACP) + NAD+  (cytosol)
   Genes: GmarT_RS22970 [WP_002648819_1]

20. 3-oxoacyl-[acyl-carrier-protein] synthase (n-C14:0), EC 2.3.1.86
   Dodecanoyl-ACP (n-C12:0ACP) + H+ + Malonyl-[acyl-carrier protein] => 3-Oxotetradecanoyl-[acyl-carrier protein] + Acyl carrier protein + CO2  (cytosol)
   Genes: GmarT_RS10010 [WP_002649022_1] or fabF [WP_002649180_1]

21. 3-oxoacyl-[acyl-carrier-protein] reductase (n-C14:0), EC 2.3.1.86
   3-Oxotetradecanoyl-[acyl-carrier protein] + H+ + NADPH <=> (R)-3-Hydroxytetradecanoyl-[acyl-carrier protein] + NADP+  (cytosol)
   Genes: fabG [WP_002644543_1] or GmarT_RS18335 [WP_002649679_1]

22. 3-hydroxyacyl-[acyl-carrier-protein] dehydratase (n-C14:0), EC 4.2.1.59
   (R)-3-Hydroxytetradecanoyl-[acyl-carrier protein] => H2O + Trans-Tetradec-2-enoyl-[acyl-carrier protein]  (cytosol)
   Genes: GmarT_RS26440 [WP_002644541_1] or GmarT_RS18605 [WP_002646336_1] or GmarT_RS01560 [WP_002646822_1]

23. Enoyl-[acyl-carrier-protein] reductase (NADH) (n-C14:0), EC 2.3.1.-
   H+ + NADH + Trans-Tetradec-2-enoyl-[acyl-carrier protein] => Myristoyl-ACP (n-C14:0ACP) + NAD+  (cytosol)
   Genes: GmarT_RS22970 [WP_002648819_1]

24. 3-oxoacyl-[acyl-carrier-protein] synthase (n-C16:0), EC 2.3.1.86
   H+ + Malonyl-[acyl-carrier protein] + Myristoyl-ACP (n-C14:0ACP) => 3-Oxohexadecanoyl-[acyl-carrier protein] + Acyl carrier protein + CO2  (cytosol)
   Genes: GmarT_RS10010 [WP_002649022_1] or fabF [WP_002649180_1]

25. 3-oxoacyl-[acyl-carrier-protein] reductase (n-C16:0), EC 2.3.1.86
   3-Oxohexadecanoyl-[acyl-carrier protein] + H+ + NADPH <=> R-3-hydroxypalmitoyl-[acyl-carrier protein] + NADP+  (cytosol)
   Genes: fabG [WP_002644543_1] or GmarT_RS18335 [WP_002649679_1]

26. 3-hydroxyacyl-[acyl-carrier-protein] dehydratase (n-C16:0), EC 4.2.1.59
   R-3-hydroxypalmitoyl-[acyl-carrier protein] => H2O + Trans-Hexadec-2-enoyl-[acyl-carrier protein]  (cytosol)
   Genes: GmarT_RS26440 [WP_002644541_1] or GmarT_RS18605 [WP_002646336_1] or GmarT_RS01560 [WP_002646822_1]

27. Enoyl-[acyl-carrier-protein] reductase (NADH) (n-C16:0), EC 1.3.1.9
   H+ + NADH + Trans-Hexadec-2-enoyl-[acyl-carrier protein] => NAD+ + Palmitoyl-ACP (n-C16:0ACP)  (cytosol)
   Genes: GmarT_RS22970 [WP_002648819_1]

28. 3-oxoacyl-[acyl-carrier-protein] synthase (n-C18:0), EC 2.3.1.41
   H+ + Malonyl-[acyl-carrier protein] + Palmitoyl-ACP (n-C16:0ACP) => 3-Oxooctadecanoyl-[acyl-carrier protein] + Acyl carrier protein + CO2  (cytosol)
   Genes: GmarT_RS10010 [WP_002649022_1] or fabF [WP_002649180_1]

29. 3-oxoacyl-[acyl-carrier-protein] reductase (n-C18:0), EC 1.1.1.100
   3-Oxooctadecanoyl-[acyl-carrier protein] + H+ + NADPH <=> (R)-3-Hydroxyoctadecanoyl-[acyl-carrier protein] + NADP+  (cytosol)
   Genes: fabG [WP_002644543_1] or GmarT_RS18335 [WP_002649679_1]

30. 3-hydroxyacyl-[acyl-carrier-protein] dehydratase (n-C18:0), EC 4.2.1.61
   (R)-3-Hydroxyoctadecanoyl-[acyl-carrier protein] => H2O + Trans-octadec-2-enoyl-[acyl-carrier protein]  (cytosol)
   Genes: GmarT_RS26440 [WP_002644541_1] or GmarT_RS18605 [WP_002646336_1] or GmarT_RS01560 [WP_002646822_1]

31. Enoyl-[acyl-carrier-protein] reductase (NADH) (n-C18:0), EC 1.3.1.9
   H+ + NADH + Trans-octadec-2-enoyl-[acyl-carrier protein] => NAD+ + Octadecanoyl-ACP (n-C18:0ACP)  (cytosol)
   Genes: GmarT_RS22970 [WP_002648819_1]

32. Enoyl-[acyl-carrier-protein] reductase (NADPH) (n-C18:0), EC 1.3.1.10
   H+ + NADPH + Trans-octadec-2-enoyl-[acyl-carrier protein] => NADP+ + Octadecanoyl-ACP (n-C18:0ACP)  (cytosol)
   Genes: GmarT_RS22970 [WP_002648819_1]

33. Acyl-[acyl-carrier-protein] synthetase (n-C14:0), EC 6.2.1.20
   Acyl carrier protein + ATP + Tetradecanoate (n-C14:0) => AMP + Myristoyl-ACP (n-C14:0ACP) + Diphosphate  (cytosol)
   Genes: GmarT_RS06910 [WP_002648591_1]

34. Acyl-[acyl-carrier-protein] synthetase  (n-C14:1), EC 6.2.1.20
   Acyl carrier protein + ATP + Tetradecenoate (n-C14:1) => AMP + Diphosphate + Cis-tetradec-7-enoyl-[acyl-carrier protein] (n-C14:1)  (cytosol)
   Genes: GmarT_RS06910 [WP_002648591_1]

35. 3-oxoacyl-[acyl-carrier-protein] synthase (n-C16:1), EC 2.3.1.41
   H+ + Malonyl-[acyl-carrier protein] + Cis-tetradec-7-enoyl-[acyl-carrier protein] (n-C14:1) => 3-oxo-cis-palm-9-eoyl-[acyl-carrier protein] + Acyl carrier protein + CO2  (cytosol)
   Genes: GmarT_RS10010 [WP_002649022_1] or fabF [WP_002649180_1]

36. 3-oxoacyl-[acyl-carrier-protein] reductase (n-C16:1), EC 1.1.1.100
   3-oxo-cis-palm-9-eoyl-[acyl-carrier protein] + H+ + NADPH => (R)-3-hydroxy-cis-palm-9-eoyl-[acyl-carrier protein] + NADP+  (cytosol)
   Genes: fabG [WP_002644543_1] or GmarT_RS18335 [WP_002649679_1]

37. 3-hydroxyacyl-[acyl-carrier-protein] dehydratase (n-C16:1), EC 4.2.1.61
   (R)-3-hydroxy-cis-palm-9-eoyl-[acyl-carrier protein] => H2O + Trans-3-cis-9-palmitoleoyl-[acyl-carrier protein]  (cytosol)
   Genes: GmarT_RS26440 [WP_002644541_1] or GmarT_RS18605 [WP_002646336_1] or GmarT_RS01560 [WP_002646822_1]

38. Enoyl-[acyl-carrier-protein] reductase (NADH) (n-C16:1), EC 1.3.1.9
   H+ + NADH + Trans-3-cis-9-palmitoleoyl-[acyl-carrier protein] => Cis-hexadec-9-enoyl-[acyl-carrier protein] (n-C16:1) + NAD+  (cytosol)
   Genes: GmarT_RS22970 [WP_002648819_1]

39. 3-oxoacyl-[acyl-carrier-protein] synthase (n-C18:1), EC 2.3.1.179
   H+ + Cis-hexadec-9-enoyl-[acyl-carrier protein] (n-C16:1) + Malonyl-[acyl-carrier protein] => 3-oxo-cis-vacc-11-enoyl-[acyl-carrier protein] + Acyl carrier protein + CO2  (cytosol)
   Genes: GmarT_RS10010 [WP_002649022_1] or fabF [WP_002649180_1]

40. 3-oxoacyl-[acyl-carrier-protein] reductase (n-C18:1), EC 1.1.1.100
   3-oxo-cis-vacc-11-enoyl-[acyl-carrier protein] + H+ + NADPH => (R)-3-hydroxy-cis-vacc-11-enoyl-[acyl-carrier protein] + NADP+  (cytosol)
   Genes: fabG [WP_002644543_1] or GmarT_RS18335 [WP_002649679_1]

41. 3-hydroxyacyl-[acyl-carrier-protein] dehydratase (n-C18:1), EC 4.2.1.61
   (R)-3-hydroxy-cis-vacc-11-enoyl-[acyl-carrier protein] => H2O + Trans-3-cis-11-vacceoyl-[acyl-carrier protein]  (cytosol)
   Genes: GmarT_RS26440 [WP_002644541_1] or GmarT_RS18605 [WP_002646336_1] or GmarT_RS01560 [WP_002646822_1]

42. Enoyl-[acyl-carrier-protein] reductase (NADH) (n-C18:1), EC 1.3.1.9
   H+ + NADH + Trans-3-cis-11-vacceoyl-[acyl-carrier protein] => NAD+ + Cis-octadec-11-enoyl-[acyl-carrier protein] (n-C18:1)  (cytosol)
   Genes: GmarT_RS22970 [WP_002648819_1]

43. Enoyl-[acyl-carrier-protein] reductase (NADPH) (n-C18:1), EC 1.3.1.10
   H+ + NADPH + Trans-3-cis-11-vacceoyl-[acyl-carrier protein] => NADP+ + Cis-octadec-11-enoyl-[acyl-carrier protein] (n-C18:1)  (cytosol)
   Genes: GmarT_RS22970 [WP_002648819_1]

44. Acyl-[acyl-carrier-protein] synthetase  (n-C16:0), EC 6.2.1.20
   Acyl carrier protein + ATP + Hexadecanoate (n-C16:0) => AMP + Palmitoyl-ACP (n-C16:0ACP) + Diphosphate  (cytosol)
   Genes: GmarT_RS06910 [WP_002648591_1]

45. Acyl-[acyl-carrier-protein] synthetase  (n-C16:1)
   Acyl carrier protein + ATP + Hexadecenoate (n-C16:1) => AMP + Cis-hexadec-9-enoyl-[acyl-carrier protein] (n-C16:1) + Diphosphate  (cytosol)
   Genes: GmarT_RS06910 [WP_002648591_1]

46. Acyl-[acyl-carrier-protein] synthetase  (n-C18:1)
   Acyl carrier protein + ATP + Octadecenoate (n-C18:1) => AMP + Cis-octadec-11-enoyl-[acyl-carrier protein] (n-C18:1) + Diphosphate  (cytosol)
   Genes: GmarT_RS06910 [WP_002648591_1]

47. Acyl-[acyl-carrier-protein] synthetase  (n-C18:0), EC 6.2.1.20
   Acyl carrier protein + ATP + Octadecanoate (n-C18:0) => AMP + Octadecanoyl-ACP (n-C18:0ACP) + Diphosphate  (cytosol)
   Genes: GmarT_RS06910 [WP_002648591_1]

48. Acyl-[acyl-carrier-protein] synthetase  (n-C12:0), EC 6.2.1.
   Acyl carrier protein + ATP + Dodecanoate (n-C12:0) => AMP + Dodecanoyl-ACP (n-C12:0ACP) + Diphosphate  (cytosol)
   Genes: GmarT_RS06910 [WP_002648591_1]

49. Acyl-[acyl-carrier-protein] synthetase  (n-C10:0), EC 6.2.1.20
   Acyl carrier protein + ATP + Decanoate (n-C10:0) => AMP + Decanoyl-ACP (n-C10:0ACP) + Diphosphate  (cytosol)
   Genes: GmarT_RS06910 [WP_002648591_1]

50. Fatty-acyl-ACP hydrolase, EC 3.1.2.21
   Decanoyl-ACP (n-C10:0ACP) + H2O => Acyl carrier protein + Decanoate (n-C10:0) + H+  (cytosol)

51. Acyl-[acyl-carrier-protein] synthetase  (n-C8:0), EC 6.2.1.
   Acyl carrier protein + ATP + Octanoate (n-C8:0) => AMP + Octanoyl-ACP (n-C8:0ACP) + Diphosphate  (cytosol)
   Genes: GmarT_RS06910 [WP_002648591_1]

52. Fatty-acyl-ACP hydrolase, EC 3.1.2.21
   H2O + Octanoyl-ACP (n-C8:0ACP) => Acyl carrier protein + H+ + Octanoate (n-C8:0)  (cytosol)

53. Enoyl-[acyl-carrier-protein] reductase (NADPH) (n-C16:1), EC 1.3.1.10
   H+ + NADPH + Trans-3-cis-9-palmitoleoyl-[acyl-carrier protein] => Cis-hexadec-9-enoyl-[acyl-carrier protein] (n-C16:1) + NADP+  (cytosol)
   Genes: GmarT_RS22970 [WP_002648819_1]

54. Enoyl-[acyl-carrier-protein] reductase (NADPH) (n-C16:0), EC 1.3.1.10
   H+ + NADPH + Trans-Hexadec-2-enoyl-[acyl-carrier protein] => NADP+ + Palmitoyl-ACP (n-C16:0ACP)  (cytosol)
   Genes: GmarT_RS22970 [WP_002648819_1]

55. Enoyl-[acyl-carrier-protein] reductase (NADPH) (n-C14:0), EC 2.3.1.86
   H+ + NADPH + Trans-Tetradec-2-enoyl-[acyl-carrier protein] => Myristoyl-ACP (n-C14:0ACP) + NADP+  (cytosol)
   Genes: GmarT_RS22970 [WP_002648819_1]

56. Enoyl-[acyl-carrier-protein] reductase (NADPH) (n-C12:0), EC 2.3.1.86
   H+ + NADPH + Trans-Dodec-2-enoyl-[acyl-carrier protein] => Dodecanoyl-ACP (n-C12:0ACP) + NADP+  (cytosol)
   Genes: GmarT_RS22970 [WP_002648819_1]

57. Enoyl-[acyl-carrier-protein] reductase (NADPH) (n-C10:0), EC 2.3.1.86
   H+ + NADPH + Trans-Dec-2-enoyl-[acyl-carrier protein] => Decanoyl-ACP (n-C10:0ACP) + NADP+  (cytosol)
   Genes: GmarT_RS22970 [WP_002648819_1]

58. Trans-2-decenoyl-ACP isomerase
   Trans-Dec-2-enoyl-[acyl-carrier protein] <=> Cis-dec-3-enoyl-[acyl-carrier protein] (n-C10:1)  (cytosol)
   Genes: GmarT_RS18605 [WP_002646336_1]

59. 3-oxoacyl-[acyl-carrier-protein] synthase (n-C12:1), EC 2.3.1.41
   Cis-dec-3-enoyl-[acyl-carrier protein] (n-C10:1) + H+ + Malonyl-[acyl-carrier protein] => 3-oxo-cis-dodec-5-enoyl-[acyl-carrier protein] + Acyl carrier protein + CO2  (cytosol)
   Genes: GmarT_RS10010 [WP_002649022_1] or fabF [WP_002649180_1]

60. 3-oxoacyl-[acyl-carrier-protein] reductase (n-C12:1), EC 1.1.1.100
   3-oxo-cis-dodec-5-enoyl-[acyl-carrier protein] + H+ + NADPH => (R)-3-hydroxy-cis-dodec-5-enoyl-[acyl-carrier protein] + NADP+  (cytosol)
   Genes: fabG [WP_002644543_1] or GmarT_RS18335 [WP_002649679_1]

61. 3-hydroxyacyl-[acyl-carrier-protein] dehydratase (n-C12:1), EC 4.2.1.61
   (R)-3-hydroxy-cis-dodec-5-enoyl-[acyl-carrier protein] => H2O + Trans-3-cis-5-dodecenoyl-[acyl-carrier protein]  (cytosol)
   Genes: GmarT_RS26440 [WP_002644541_1] or GmarT_RS18605 [WP_002646336_1] or GmarT_RS01560 [WP_002646822_1]

62. Enoyl-[acyl-carrier-protein] reductase (NADH) (n-C12:1), EC 1.3.1.9
   H+ + NADH + Trans-3-cis-5-dodecenoyl-[acyl-carrier protein] => Cis-dodec-5-enoyl-[acyl-carrier protein] (n-C12:1) + NAD+  (cytosol)
   Genes: GmarT_RS22970 [WP_002648819_1]

63. 3-oxoacyl-[acyl-carrier-protein] synthase (n-C14:1), EC 2.3.1.41
   Cis-dodec-5-enoyl-[acyl-carrier protein] (n-C12:1) + H+ + Malonyl-[acyl-carrier protein] => 3-oxo-cis-myristol-7-eoyl-[acyl-carrier protein] + Acyl carrier protein + CO2  (cytosol)
   Genes: GmarT_RS10010 [WP_002649022_1] or fabF [WP_002649180_1]

64. 3-oxoacyl-[acyl-carrier-protein] reductase (n-C14:1), EC 1.1.1.100
   3-oxo-cis-myristol-7-eoyl-[acyl-carrier protein] + H+ + NADPH => (R)-3-hydroxy-cis-myristol-7-eoyl-[acyl-carrier protein] + NADP+  (cytosol)
   Genes: fabG [WP_002644543_1] or GmarT_RS18335 [WP_002649679_1]

65. 3-hydroxyacyl-[acyl-carrier-protein] dehydratase (n-C14:1), EC 4.2.1.61
   (R)-3-hydroxy-cis-myristol-7-eoyl-[acyl-carrier protein] => H2O + Trans-3-cis-7-myristoleoyl-[acyl-carrier protein]  (cytosol)
   Genes: GmarT_RS26440 [WP_002644541_1] or GmarT_RS18605 [WP_002646336_1] or GmarT_RS01560 [WP_002646822_1]

66. Enoyl-[acyl-carrier-protein] reductase (NADH) (n-C14:1), EC 1.3.1.9
   H+ + NADH + Trans-3-cis-7-myristoleoyl-[acyl-carrier protein] => NAD+ + Cis-tetradec-7-enoyl-[acyl-carrier protein] (n-C14:1)  (cytosol)
   Genes: GmarT_RS22970 [WP_002648819_1]

67. Enoyl-[acyl-carrier-protein] reductase (NADPH) (n-C14:1), EC 1.3.1.10
   H+ + NADPH + Trans-3-cis-7-myristoleoyl-[acyl-carrier protein] => NADP+ + Cis-tetradec-7-enoyl-[acyl-carrier protein] (n-C14:1)  (cytosol)
   Genes: GmarT_RS22970 [WP_002648819_1]

68. Enoyl-[acyl-carrier-protein] reductase (NADPH) (n-C12:1), EC 1.3.1.10
   H+ + NADPH + Trans-3-cis-5-dodecenoyl-[acyl-carrier protein] => Cis-dodec-5-enoyl-[acyl-carrier protein] (n-C12:1) + NADP+  (cytosol)
   Genes: GmarT_RS22970 [WP_002648819_1]

69. Enoyl-[acyl-carrier-protein] reductase (NADPH) (n-C8:0), EC 2.3.1.86
   H+ + NADPH + Trans-Oct-2-enoyl-[acyl-carrier protein] => NADP+ + Octanoyl-ACP (n-C8:0ACP)  (cytosol)
   Genes: GmarT_RS22970 [WP_002648819_1]

70. Enoyl-[acyl-carrier-protein] reductase (NADPH) (n-C6:0), EC 2.3.1.86
   H+ + NADPH + Trans-Hex-2-enoyl-[acyl-carrier protein] => Hexanoyl-ACP (n-C6:0ACP) + NADP+  (cytosol)
   Genes: GmarT_RS22970 [WP_002648819_1]

71. Enoyl-[acyl-carrier-protein] reductase (NADPH) (n-C4:0), EC 2.3.1.86
   But-2-enoyl-[acyl-carrier protein] + H+ + NADPH => Butyryl-ACP (n-C4:0ACP) + NADP+  (cytosol)
   Genes: GmarT_RS22970 [WP_002648819_1]

72. D-alanine-D-alanine ligase (reversible), EC 6.3.2.4
   2 D-Alanine + ATP <=> ADP + D-Alanyl-D-alanine + H+ + Phosphate  (cytosol)
   Genes: GmarT_RS00735 [WP_002648713_1]

73. UDP-N-acetylmuramoyl-L-alanyl-D-glutamyl-meso-2,6-diaminopimeloyl-D-alanyl-D-alanine synthetase, EC 6.3.2.10
   D-Alanyl-D-alanine + ATP + UDP-N-acetylmuramoyl-L-alanyl-D-gamma-glutamyl-meso-2,6-diaminopimelate => ADP + H+ + Phosphate + UDP-N-acetylmuramoyl-L-alanyl-D-glutamyl-meso-2,6-diaminopimeloyl-D-alanyl-D-alanine  (cytosol)
   Genes: GmarT_RS11795 [WP_002648300_1]

74. Phospho-N-acetylmuramoyl-pentapeptide-transferase (meso-2,6-diaminopimelate), EC 2.7.8.13
   Undecaprenyl phosphate + UDP-N-acetylmuramoyl-L-alanyl-D-glutamyl-meso-2,6-diaminopimeloyl-D-alanyl-D-alanine => Undecaprenyl-diphospho-N-acetylmuramoyl-L-alanyl-D-glutamyl-meso-2,6-diaminopimeloyl-D-alanyl-D-alanine + UMP  (cytosol)
   Genes: mraY [WP_002648299_1]

75. UDP-N-acetylglucosamine-N-acetylmuramyl-(pentapeptide)pyrophosphoryl-undecaprenol N-acetylglucosamine transferase, EC 2.4.1.227
   UDP-N-acetyl-D-glucosamine + Undecaprenyl-diphospho-N-acetylmuramoyl-L-alanyl-D-glutamyl-meso-2,6-diaminopimeloyl-D-alanyl-D-alanine => H+ + Undecaprenyl-diphospho-N-acetylmuramoyl-(N-acetylglucosamine)-L-ala-D-glu-meso-2,6-diaminopimeloyl-D-ala-D-ala + UDP  (cytosol)
   Genes: murG [WP_002648297_1]

76. Ethanolamine ammonia-lyase, EC 4.3.1.7
   Ethanolamine => Acetaldehyde + Ammonium  (cytosol)

77. Fatty-acid-CoA thioesterase (octadecenoate)
   H2O + Octadecenoyl-CoA (n-C18:1CoA) => CoA + H+ + Octadecenoate (n-C18:1)  (cytosol)

78. Fatty-acid-CoA ligase (dodecanoate transport via vectoral Co-A coupling)
   ATP [cytosol] + CoA [cytosol] + Dodecanoate (n-C12:0) [periplasm] + H+ [periplasm] => AMP [cytosol] + Dodecanoyl-CoA (n-C12:0CoA) [cytosol] + H+ [cytosol] + Diphosphate [cytosol]

79. Fatty-acid-CoA ligase (tetradecanoate transport via vectoral Co-A coupling)
   ATP [cytosol] + CoA [cytosol] + H+ [periplasm] + Tetradecanoate (n-C14:0) [periplasm] => AMP [cytosol] + H+ [cytosol] + Diphosphate [cytosol] + Tetradecanoyl-CoA (n-C14:0CoA) [cytosol]

80. Fatty-acid-CoA thioesterase (tetradecanoate), EC 3.1.2.2
   H2O + Tetradecanoyl-CoA (n-C14:0CoA) => CoA + H+ + Tetradecanoate (n-C14:0)  (cytosol)
   Genes: yciA [WP_002648469_1]

81. Fatty-acid-CoA ligase (tetradecenoate transport via vectoral Co-A coupling)
   ATP [cytosol] + CoA [cytosol] + H+ [periplasm] + Tetradecenoate (n-C14:1) [periplasm] => AMP [cytosol] + H+ [cytosol] + Diphosphate [cytosol] + Tetradecenoyl-CoA (n-C14:1CoA) [cytosol]

82. Fatty-acid-CoA ligase (hexadecanoate transport via vectoral Co-A coupling)
   ATP [cytosol] + CoA [cytosol] + H+ [periplasm] + Hexadecanoate (n-C16:0) [periplasm] => AMP [cytosol] + H+ [cytosol] + Palmitoyl-CoA (n-C16:0CoA) [cytosol] + Diphosphate [cytosol]

83. Fatty-acid-CoA thioesterase (hexadecanoate), EC 3.1.2.22
   H2O + Palmitoyl-CoA (n-C16:0CoA) => CoA + H+ + Hexadecanoate (n-C16:0)  (cytosol)
   Genes: yciA [WP_002648469_1]

84. Fatty-acid-CoA ligase (hexadecenoate transport via vectoral Co-A coupling)
   ATP [cytosol] + CoA [cytosol] + H+ [periplasm] + Hexadecenoate (n-C16:1) [periplasm] => AMP [cytosol] + H+ [cytosol] + Hexadecenoyl-CoA (n-C16:1CoA) [cytosol] + Diphosphate [cytosol]

85. Fatty-acid-CoA thioesterase (hexadecenoate)
   H2O + Hexadecenoyl-CoA (n-C16:1CoA) => CoA + H+ + Hexadecenoate (n-C16:1)  (cytosol)
   Genes: yciA [WP_002648469_1]

86. Fatty-acid-CoA ligase (octadecanoate transport via vectoral Co-A coupling)
   ATP [cytosol] + CoA [cytosol] + H+ [periplasm] + Octadecanoate (n-C18:0) [periplasm] => AMP [cytosol] + H+ [cytosol] + Diphosphate [cytosol] + Stearoyl-CoA (n-C18:0CoA) [cytosol]

87. Glucosamine-1-phosphate N-acetyltransferase, EC 2.3.1.157
   Acetyl-CoA + D-Glucosamine 1-phosphate => N-Acetyl-D-glucosamine 1-phosphate + CoA + H+  (cytosol)
   Genes: GmarT_RS20930 [WP_002643953_1] or GmarT_RS08330 [WP_002644853_1]

88. UDP-N-acetylglucosamine diphosphorylase, EC 2.7.7.23
   N-Acetyl-D-glucosamine 1-phosphate + H+ + UTP => Diphosphate + UDP-N-acetyl-D-glucosamine  (cytosol)
   Genes: GmarT_RS20930 [WP_002643953_1] or GmarT_RS08330 [WP_002644853_1] or GmarT_RS17370 [WP_002645126_1]

89. UDP-N-acetylglucosamine 1-carboxyvinyltransferase, EC 2.5.1.7
   Phosphoenolpyruvate + UDP-N-acetyl-D-glucosamine => Phosphate + UDP-N-acetyl-3-O-(1-carboxyvinyl)-D-glucosamine  (cytosol)
   Genes: murA [WP_002645131_1]

90. UDP-N-acetylenolpyruvoylglucosamine reductase, EC 1.3.1.98
   H+ + NADPH + UDP-N-acetyl-3-O-(1-carboxyvinyl)-D-glucosamine => NADP+ + UDP-N-acetylmuramate  (cytosol)
   Genes: murB [WP_002645776_1]

91. UDP-N-acetylmuramoyl-L-alanine synthetase, EC 6.3.2.8
   L-Alanine + ATP + UDP-N-acetylmuramate => ADP + H+ + Phosphate + UDP-N-acetylmuramoyl-L-alanine  (cytosol)
   Genes: murC [WP_002645775_1]

92. UDP-N-acetylmuramoyl-L-alanyl-D-glutamate synthetase, EC 6.3.2.9
   ATP + D-Glutamate + UDP-N-acetylmuramoyl-L-alanine => ADP + H+ + Phosphate + UDP-N-acetylmuramoyl-L-alanyl-D-glutamate  (cytosol)
   Genes: WP_002649844.1

93. UDP-N-acetylmuramoyl-L-alanyl-D-glutamyl-meso-2,6-diaminopimelate synthetase, EC 6.3.2.13
   Meso-2,6-Diaminoheptanedioate + ATP + UDP-N-acetylmuramoyl-L-alanyl-D-glutamate => ADP + H+ + Phosphate + UDP-N-acetylmuramoyl-L-alanyl-D-gamma-glutamyl-meso-2,6-diaminopimelate  (cytosol)
   Genes: GmarT_RS11790 [WP_081459581_1]

94. Alpha-D-glucose cytidylyltransferase, EC 2.7.7.33
   CTP + D-Glucose 1-phosphate + H+ <=> Diphosphate + CDP-glucose  (cytosol)

95. CDP glucose 4 6 dehydratase, EC 4.2.1.45
   CDP-glucose => H2O + CDP-4-dehydro-6-deoxy-D-glucose  (cytosol)

96. CDP 4 dehydro 6 deoxyglucose reductase
   H+ + NADH + CDP-4-dehydro-6-deoxy-D-glucose => H2O + NAD+ + CDP-4-dehydro-3-6-dideoxy-D-glucose  (cytosol)

97. CDP abequose synthase
   H+ + NADH + CDP-4-dehydro-3-6-dideoxy-D-glucose => NAD+ + CDP-abequose  (cytosol)

98. Glucose-1-phosphate thymidylyltransferase, EC 2.7.7.24
   DTTP + D-Glucose 1-phosphate + H+ => DTDPglucose + Diphosphate  (cytosol)
   Genes: rfbA [WP_002647033_1] or WP_002647034.1

99. DTDPglucose 4,6-dehydratase, EC 4.2.1.46
   DTDPglucose => DTDP-4-dehydro-6-deoxy-D-glucose + H2O  (cytosol)
   Genes: GmarT_RS08335 [WP_002644852_1] or WP_002645440.1 or GmarT_RS22410 [WP_002647045_1] or rfbB [WP_002648177_1] or GmarT_RS11730 [WP_002648313_1]

100. DTDP-4-dehydrorhamnose 3,5-epimerase, EC 5.1.3.13
   DTDP-4-dehydro-6-deoxy-D-glucose => DTDP-4-dehydro-6-deoxy-L-mannose  (cytosol)
   Genes: rfbC [WP_002645556_1]

101. DTDP-4-dehydrorhamnose reductase, EC 1.1.1.133
   DTDP-4-dehydro-6-deoxy-L-mannose + H+ + NADPH => DTDP-L-rhamnose + NADP+  (cytosol)
   Genes: rfbD [WP_002649266_1]

102. Glutamine-fructose-6-phosphate transaminase, EC 2.6.1.16
   D-Fructose 6-phosphate + L-Glutamine => D-Glucosamine 6-phosphate + L-Glutamate  (cytosol)
   Genes: glmS [WP_002645744_1]

103. Phosphoglucosamine mutase, EC 5.4.2.10
   D-Glucosamine 1-phosphate <=> D-Glucosamine 6-phosphate  (cytosol)

104. Myo-inositol 1-phosphatase, EC 3.1.3.25
   H2O + 1D-myo-Inositol 1-phosphate => Myo-Inositol + Phosphate  (cytosol)
   Genes: GmarT_RS05420 [WP_002645913_1]

105. O-antigen Acetyl-Transferase
   Acetyl-CoA + Undecaprenyl diphosphate galactose-rhamnose-mannose-abequose => CoA + Undecaprenyl diphosphate galactose-rhamnose-mannose-abequose-acetyl  (cytosol)

106. Undecaprenyl-diphosphatase
   H2O + Undecaprenyl diphosphate => H+ + Phosphate + Undecaprenyl phosphate  (cytosol)
   Genes: GmarT_RS17430 [WP_002649774_1]

107. Undecaprenyl phosphate 4-amino-4-deoxy L-arabinose synthase
   Undecaprenyl phosphate + Uridine 5''-diphospho-{beta}-4-deoxy-4-amino-L-arabinose => Undecaprenyl phosphate-4-amino-4-deoxy-L-arabinose + UDP  (cytosol)
   Genes: WP_044236368.1

108. Undecaprenyl-diphosphatase (periplasm)
   H2O + Undecaprenyl diphosphate => H+ + Phosphate + Undecaprenyl phosphate  (extracellular space)
   Genes: GmarT_RS17430 [WP_002649774_1]

109. UDPglucose 6-dehydrogenase, EC 1.1.1.22
   H2O + 2 NAD+ + UDPglucose => 3 H+ + 2 NADH + UDP-D-glucuronate  (cytosol)
   Genes: GmarT_RS03025 [WP_002644423_1] or GmarT_RS11995 [WP_002648178_1]

110. GDP-mannose phyrophosphatase, EC 3.6.1.21
   GDP-D-mannose + H2O => GMP + 2 H+ + D-Mannose 1-phosphate  (cytosol)

111. Mannose-1-phosphate guanylyltransferase (GDP), EC 2.7.7.22
   GDP + H+ + D-Mannose 1-phosphate => GDP-D-mannose + Phosphate  (cytosol)
   Genes: GmarT_RS08330 [WP_002644853_1] or GmarT_RS17375 [WP_002645125_1]

Genes: GmarT_RS26440, GmarT_RS18605, GmarT_RS01560, fabG, GmarT_RS18335, GmarT_RS10010, fabF, GmarT_RS06910, GmarT_RS00735, GmarT_RS22970, yciA, GmarT_RS20930, GmarT_RS08330, rfbA, WP_002647034.1, glmS, GmarT_RS17375, GmarT_RS05420, mraY, rfbC, rfbD, GmarT_RS08335, WP_002645440.1, GmarT_RS22410, rfbB, GmarT_RS11730, GmarT_RS11790, murA, GmarT_RS17370, murG, WP_002649844.1, murC, murB, GmarT_RS17430, GmarT_RS03025, GmarT_RS11995, GmarT_RS11795, WP_044236368.1